phaeogem Pelvetia canaliculata: fatty acid beta-oxidation (peroxisome, yeast)
Organism: Pelvetia canaliculata
3 reactions and 16 genes.

- a 2,3,4-saturated fatty acid + CoA + ATP => a 2,3,4-saturated fatty acyl CoA + diphosphate + AMP in the cytosol. 2,3,4-saturated fatty acyl-CoA synthetase, encoded by (P_canaliculata_contig18708_9422_1) or (P_canaliculata_contig9427_23443_1) or (P_canaliculata_contig2313_11256_1) or (P_canaliculata_contig27165_12594_1) or (P_canaliculata_contig4470_16763_1 and P_canaliculata_contig6_19247_1).
- a 2,3,4-saturated fatty acyl CoA + dioxygen => a (2E)-2-enoyl-CoA + hydrogen peroxide in the cytosol. acyl-CoA oxidase (octadecanoyl-CoA), peroxisomal, encoded by (P_canaliculata_contig11402_1805_1) or (P_canaliculata_contig16195_7645_1) or (P_canaliculata_contig487_17462_1 and P_canaliculata_contig357_14864_1) or (P_canaliculata_contig39099_15581_1).
- a 2,3,4-saturated 3-oxoacyl-CoA + CoA => a 2,3,4-saturated fatty acyl CoA + acetyl-CoA in the cytosol. acetyl-CoA C-acyltransferase, encoded by (P_canaliculata_contig5434_18383_1) or (P_canaliculata_contig3065_13676_1) or (P_canaliculata_contig487_17462_1 and P_canaliculata_contig357_14864_1) or (P_canaliculata_contig18765_9442_1) or (P_canaliculata_contig4_15759_1) or (P_canaliculata_contig18452_9314_1).